Pathway: Bacterial secretion system - Parabacteroides sp. CT06
KEGG pathway parc03070
Organism: Parabacteroides sp. CT06 (Prokaryotes > Bacteria > Bacteroidota > Parabacteroides)
Genes are placed on KEGG's reference pathway by orthology. The organism may not use every step.
Class: Environmental Information Processing > Membrane transport

## Genes
  CI960_22770: TolC family protein [K12340]
  CI960_00980: TolC family protein [K12340]
  CI960_05235: TolC family protein [K12340]
  CI960_10715: TolC family protein [K12340]
  CI960_07370: TolC family protein [K12340]
  CI960_07875: TolC family protein [K12340]
  CI960_22645: TolC family protein [K12340]
  CI960_01155: protein translocase subunit SecDF [K12257]
  secE (CI960_17535): preprotein translocase subunit SecE [K03073]
  CI960_04095: preprotein translocase subunit SecG [K03075]
  CI960_18005: preprotein translocase subunit SecY [K03076]
  yajC (CI960_14395): preprotein translocase subunit YajC [K03210]
  CI960_12405: membrane protein insertase YidC [K03217]
  secA (CI960_12585): protein translocase subunit SecA [K03070; EC 7.4.2.8]
  CI960_08410: signal recognition particle-docking protein FtsY [K03110]
  CI960_04500: signal recognition particle protein [K03106; EC 3.6.5.4]
  CI960_05490: twin-arginine translocase TatA/TatE family subunit [K03116]
  tatC (CI960_05495): twin-arginine translocase subunit TatC [K03118]
